Glycerophospholipid metabolism in Microbacterium saccharophilum

Class: Membrane lipid metabolism. Proteins placed by automatic annotation (unreviewed entries).

Member: glycerol-3-phosphate dehydrogenase [NAD(P)(+)] (EC 1.1.1.94); glycerol-3-phosphate dehydrogenase (NAD(+)) (EC 1.1.1.8). Genes: gpsA (FVP74_05460, A0A5C8I7V9)
  sn-glycerol 3-phosphate + NAD(+) = dihydroxyacetone phosphate + NADH + H(+) [RHEA:11092]
  sn-glycerol 3-phosphate + NADP(+) = dihydroxyacetone phosphate + NADPH + H(+) [RHEA:11096]
